A KEGG organism pathway
Organism: Pandoraea sp. NE5 (Prokaryotes > Bacteria > Betaproteobacteria > Pandoraea)
Derived from the reference map by orthology, which does not show that the pathway is active here.

[Reactions]
* Formamide => Ammonia. Formamide + H2O <=> Formate + Ammonia (R00524, EC 3.5.1.49). Catalysed by formamidase: PanNE5_12440.
* L-Asparagine => L-Aspartate. L-Asparagine + H2O <=> L-Aspartate + Ammonia (R00485, EC 3.5.1.1). Catalysed by L-asparaginase: ansA_1 (PanNE5_06530), ansA_2 (PanNE5_30650), PanNE5_39800; L-asparaginase / beta-aspartyl-peptidase: PanNE5_45190.
* 3-Cyano-L-alanine => gamma-Glutamyl-beta-cyanoalanine. 3-Cyano-L-alanine + L-Glutamate <=> gamma-Glutamyl-beta-cyanoalanine + H2O (R03970, EC 2.3.2.2). Catalysed by gamma-glutamyltranspeptidase / glutathione hydrolase: PanNE5_04760, ggt (PanNE5_04890).
* 3-Aminopropiononitrile => gamma-Glutamyl-beta-aminopropiononitrile. 3-Aminopropiononitrile + L-Glutamate <=> gamma-Glutamyl-beta-aminopropiononitrile + H2O (R03971, EC 2.3.2.2). Catalysed by gamma-glutamyltranspeptidase / glutathione hydrolase: PanNE5_04760, ggt.
* Dhurrin => (S)-4-Hydroxymandelonitrile. Dhurrin + H2O <=> (S)-4-Hydroxymandelonitrile + beta-D-Glucose (R10035, EC 3.2.1.21). Catalysed by beta-glucosidase: bglX (PanNE5_07150).
* Glycine <=> L-Serine. 5,10-Methylenetetrahydrofolate + Glycine + H2O <=> Tetrahydrofolate + L-Serine (R00945, EC 2.1.2.1). Catalysed by glycine hydroxymethyltransferase: glyA1 (PanNE5_27910).
* Prunasin => Mandelonitrile. Prunasin + H2O <=> Mandelonitrile + D-Glucose (R02558, EC 3.2.1.21). Catalysed by beta-glucosidase: bglX.
* Amygdalin => Prunasin. Prunasin + D-Glucose <=> Amygdalin + H2O (R02985, EC 3.2.1.21). Catalysed by beta-glucosidase: bglX.
* Lotaustralin => (2R)-2-Hydroxy-2-methylbutanenitrile. Lotaustralin + H2O <=> (2R)-2-Hydroxy-2-methylbutanenitrile + beta-D-Glucose (R10039, EC 3.2.1.21). Catalysed by beta-glucosidase: bglX.
* Linamarin => Acetone cyanohydrin. Linamarin + H2O <=> Acetone cyanohydrin + beta-D-Glucose (R10040, EC 3.2.1.21). Catalysed by beta-glucosidase: bglX.

This pathway is Cyanoamino acid metabolism - Pandoraea sp. NE5.
KEGG pathway pann00460
Class: Metabolism > Metabolism of other amino acids
